Pathway: Chlorocyclohexane and chlorobenzene degradation - Rhizobiales bacterium NRL2
KEGG pathway rbm00361
Organism: Rhizobiales bacterium NRL2 (Prokaryotes > Bacteria > Alphaproteobacteria > unclassified Rhizobiales)
Derived from the reference map by orthology, which does not show that the pathway is active here.
Class: Metabolism > Xenobiotics biodegradation and metabolism

Reactions
- 2-Chloromaleylacetate => 2-Maleylacetate. 2-Chloromaleylacetate + NADH <=> 2-Maleylacetate + NAD+ + Cl- (R05355, EC 1.3.1.32). Catalysed by maleylacetate reductase: TEF_13935, TEF_07655.
- 1,3,4,6-Tetrachloro-1,4-cyclohexadiene => 2,4,5-Trichloro-2,5-cyclohexadiene-1-ol. 1,3,4,6-Tetrachloro-1,4-cyclohexadiene + H2O <=> 2,4,5-Trichloro-2,5-cyclohexadiene-1-ol + Hydrochloric acid (R05369, EC 3.8.1.5). Catalysed by haloalkane dehalogenase: TEF_16230.
- 2,4,5-Trichloro-2,5-cyclohexadiene-1-ol => 2,5-Dichloro-2,5-cyclohexadiene-1,4-diol. 2,4,5-Trichloro-2,5-cyclohexadiene-1-ol + H2O <=> 2,5-Dichloro-2,5-cyclohexadiene-1,4-diol + Hydrochloric acid (R05370, EC 3.8.1.5). Catalysed by haloalkane dehalogenase: TEF_16230.
- 2,5-Dichloro-carboxymethylenebut-2-en-4-olide => 2,5-Dichloro-4-oxohex-2-enedioate. 2,5-Dichloro-carboxymethylenebut-2-en-4-olide + H2O <=> 2,5-Dichloro-4-oxohex-2-enedioate (R06835, EC 3.1.1.45). Catalysed by carboxymethylenebutenolidase: TEF_10050, TEF_01140, TEF_18100.
- 2,5-Dichloro-4-oxohex-2-enedioate => 2-Chloro-3-oxoadipate. 2,5-Dichloro-4-oxohex-2-enedioate + 2 NADH + 2 H+ <=> 2-Chloro-3-oxoadipate + Hydrochloric acid + 2 NAD+ (R06848, EC 1.3.1.32). Catalysed by maleylacetate reductase: TEF_13935, TEF_07655.
- Chloroacetic acid => Glycolate. Chloroacetic acid + H2O <=> Glycolate + Hydrochloric acid (R05287, EC 3.8.1.2). Catalysed by 2-haloacid dehalogenase: TEF_14260, TEF_19410, TEF_01495.
- cis-2-Chloro-4-carboxymethylenebut-2-en-1,4-olide => 2-Chloromaleylacetate. cis-2-Chloro-4-carboxymethylenebut-2-en-1,4-olide + H2O <=> 2-Chloromaleylacetate (R05511, EC 3.1.1.45). Catalysed by carboxymethylenebutenolidase: TEF_10050, TEF_01140, TEF_18100.
- trans-4-Carboxymethylenebut-2-en-4-olide => 2-Maleylacetate. trans-4-Carboxymethylenebut-2-en-4-olide + H2O <=> 2-Maleylacetate (R06838, EC 3.1.1.45). Catalysed by carboxymethylenebutenolidase: TEF_10050, TEF_01140, TEF_18100.
- 2,4-Dichlorophenoxyacetate => 2,4-Dichlorophenol. 2,4-Dichlorophenoxyacetate + 2-Oxoglutarate + Oxygen <=> 2,4-Dichlorophenol + Glyoxylate + Succinate + CO2 (R05419, EC 1.14.11.-). Catalysed by 2,4-dichlorophenoxyacetate dioxygenase: TEF_20000, TEF_06625.
- 4-Chlorophenoxyacetate => 4-Chlorophenol. 4-Chlorophenoxyacetate + 2-Oxoglutarate + Oxygen <=> 4-Chlorophenol + Glyoxylate + Succinate + CO2 (R05493, EC 1.14.11.-). Catalysed by 2,4-dichlorophenoxyacetate dioxygenase: TEF_20000, TEF_06625.
- cis-4-Carboxymethylenebut-2-en-4-olide => 2-Maleylacetate. cis-4-Carboxymethylenebut-2-en-4-olide + H2O <=> 2-Maleylacetate (R03893, EC 3.1.1.45). Catalysed by carboxymethylenebutenolidase: TEF_10050, TEF_01140, TEF_18100.
- Protoanemonin => cis-Acetylacrylate. Protoanemonin + H2O <=> cis-Acetylacrylate (R05510, EC 3.1.1.45). Catalysed by carboxymethylenebutenolidase: TEF_10050, TEF_01140, TEF_18100.
- beta-1,2,3,4,5,6-Hexachlorocyclohexane => beta-2,3,4,5,6-Pentachlorocyclohexanol. beta-1,2,3,4,5,6-Hexachlorocyclohexane + H2O <=> beta-2,3,4,5,6-Pentachlorocyclohexanol + Hydrochloric acid (R07669, EC 3.8.1.5). Catalysed by haloalkane dehalogenase: TEF_16230.
- beta-2,3,4,5,6-Pentachlorocyclohexanol => beta-2,3,5,6-Tetrachloro-1,4-cyclohexanediol. beta-2,3,4,5,6-Pentachlorocyclohexanol + H2O <=> beta-2,3,5,6-Tetrachloro-1,4-cyclohexanediol + Hydrochloric acid (R07670, EC 3.8.1.5). Catalysed by haloalkane dehalogenase: TEF_16230.
- 2,3,5-Trichlorodienelactone => 2,3,5-Trichloromaleylacetate. 2,3,5-Trichlorodienelactone + H2O <=> 2,3,5-Trichloromaleylacetate (R09136, EC 3.1.1.45). Catalysed by carboxymethylenebutenolidase: TEF_10050, TEF_01140, TEF_18100.
- 2,3,5-Trichloromaleylacetate => 2,4-Dichloro-3-oxoadipate. 2,3,5-Trichloromaleylacetate + 2 NADH + 2 H+ <=> 2,4-Dichloro-3-oxoadipate + 2 NAD+ + Hydrochloric acid (R09137, EC 1.3.1.32). Catalysed by maleylacetate reductase: TEF_13935, TEF_07655.
- 2,3,5-Trichloromaleylacetate => 2,4-Dichloro-3-oxoadipate. 2,3,5-Trichloromaleylacetate + 2 NADPH + 2 H+ <=> 2,4-Dichloro-3-oxoadipate + 2 NADP+ + Hydrochloric acid (R09138, EC 1.3.1.32). Catalysed by maleylacetate reductase: TEF_13935, TEF_07655.
